A KEGG organism pathway
Organism: Paracoccidioides brasiliensis (Eukaryotes > Fungi > Ascomycetes > Eurotiomycetes)
Projected from a reference pathway through KEGG orthologs, so not all of it need apply to this organism.

Reactions
- D-erythro-3-Methylmalate <=> 2-Oxobutanoate. 2-Oxobutanoate + CO2 + NADH + H+ <=> D-erythro-3-Methylmalate + NAD+ (R00994, EC 1.1.1.85). Catalysed by 3-isopropylmalate dehydrogenase: PADG_00252, PADG_06671.
- Pyruvate => (S)-2-Acetolactate. (S)-2-Acetolactate + CO2 <=> 2 Pyruvate (R00226, EC 2.2.1.6). Catalysed by acetolactate synthase I/II/III large subunit: PADG_11114; acetolactate synthase I/III small subunit: PADG_08304.

This pathway is C5-Branched dibasic acid metabolism - Paracoccidioides brasiliensis.
KEGG pathway pbn00660
Class: Metabolism > Carbohydrate metabolism
